Organism: Tritonibacter aquimaris. Proteins placed by automatic annotation (unreviewed entries).

Sub-pathway: 7,8-dihydrofolate from 2-amino-4-hydroxy-6-hydroxymethyl-7,8-dihydropteridine diphosphate and 4-aminobenzoate
Step 1 of 2: dihydropteroate synthase (EC 2.5.1.15). Genes: folP (GG681_10835, A0A844ATM0)
  (7,8-dihydropterin-6-yl)methyl diphosphate + 4-aminobenzoate = 7,8-dihydropteroate + diphosphate [RHEA:19949]
Step 2 of 2: tetrahydrofolate synthase (EC 6.3.2.17); dihydrofolate synthase (EC 6.3.2.12). Genes: GG681_05525 (A0A844AVS3)
  (6S)-5,6,7,8-tetrahydrofolyl-(gamma-L-Glu)(n) + L-glutamate + ATP = (6S)-5,6,7,8-tetrahydrofolyl-(gamma-L-Glu)(n+1) + ADP + phosphate + H(+) [RHEA:10580]
  7,8-dihydropteroate + L-glutamate + ATP = 7,8-dihydrofolate + ADP + phosphate + H(+) [RHEA:23584]
  (6R)-5,10-methylenetetrahydrofolyl-(gamma-L-Glu)(n) + L-glutamate + ATP = (6R)-5,10-methylenetetrahydrofolyl-(gamma-L-Glu)(n+1) + ADP + phosphate + H(+) [RHEA:51912]
  10-formyltetrahydrofolyl-(gamma-L-Glu)(n) + L-glutamate + ATP = 10-formyltetrahydrofolyl-(gamma-L-Glu)(n+1) + ADP + phosphate + H(+) [RHEA:51904]

Sub-pathway: 5,6,7,8-tetrahydrofolate from 7,8-dihydrofolate
Step 1 of 1: dihydrofolate reductase (EC 1.5.1.3). Genes: GG681_09530 (A0A844APY8)
  (6S)-5,6,7,8-tetrahydrofolate + NADP(+) = 7,8-dihydrofolate + NADPH + H(+) [RHEA:15009]

Not placed at a step:
Other members. Genes: folK (GG681_05925, A0A844AW05)

Pathway: tetrahydrofolate biosynthesis (cofactor biosynthesis) in Tritonibacter aquimaris.
